Endocytosis - Oncorhynchus mykiss (rainbow trout) (part 2 of 2)
KEGG pathway omy04144
Organism: Oncorhynchus mykiss (rainbow trout) (Eukaryotes > Animals > Fishes > other Teleostei)
Genes are placed on KEGG's reference pathway by orthology. The organism may not use every step.

## Genes
- 110506637: AP-2 complex subunit alpha-2 isoform X1 [K11824]
- 110521915: AP-2 complex subunit alpha-2 isoform X1 [K11824]
- 110526506: AP-2 complex subunit alpha-2 isoform X1 [K11824]
- ap2a1 (110537903): AP-2 complex subunit alpha-2 isoform X1 [K11824]
- ap2b1 (110533577): AP-2 complex subunit beta isoform X1 [K11825]
- 110537549: AP-1 complex subunit beta-1 isoform X1 [K11825]
- ap2m1 (100301824): AP-2 complex subunit mu-1 [K11826]
- 110490075: AP-2 complex subunit mu isoform X1 [K11826]
- 110507349: AP-2 complex subunit mu-B isoform X1 [K11826]
- 110508881: AP-2 complex subunit mu-A isoform X1 [K11826]
- 110503499: AP-2 complex subunit sigma isoform X1 [K11827]
- ap2s1 (110507433): AP-2 complex subunit sigma isoform X1 [K11827]
- 110509424: ubiquitin carboxyl-terminal hydrolase 8-like [K11839; EC 3.4.19.12]
- 110511526: ubiquitin carboxyl-terminal hydrolase 8 [K11839; EC 3.4.19.12]
- usp8 (110514974): ubiquitin carboxyl-terminal hydrolase 8 isoform X1 [K11839; EC 3.4.19.12]
- 110525125: STAM-binding protein-like A isoform X1 [K11866; EC 3.4.19.12]
- 110492112: E3 ubiquitin-protein ligase NRDP1 [K11981; EC 2.3.2.27]
- 110494171: E3 ubiquitin-protein ligase NRDP1 [K11981; EC 2.3.2.27]
- 110528256: E3 ubiquitin-protein ligase NRDP1 isoform X3 [K11981; EC 2.3.2.27]
- 110532551: E3 ubiquitin-protein ligase NRDP1 [K11981; EC 2.3.2.27]
- hgs (110538839): hepatocyte growth factor-regulated tyrosine kinase substrate isoform X1 [K12182]
- 110539185: LOW QUALITY PROTEIN: hepatocyte growth factor-regulated tyrosine kinase substrate [K12182]
- tsg101a (110490593): tumor susceptibility 101a [K12183]
- vps28 (110487996): vacuolar protein sorting-associated protein 28 homolog [K12184]
- 110496611: vacuolar protein sorting-associated protein 28 homolog [K12184]
- 110497297: vacuolar protein sorting-associated protein 37A [K12185]
- 110497298: vacuolar protein sorting-associated protein 37A [K12185]
- 110497429: vacuolar protein sorting-associated protein 37C [K12185]
- 110503460: vacuolar protein sorting-associated protein 37D [K12185]
- 110509615: vacuolar protein sorting-associated protein 37B [K12185]
- 110523400: vacuolar protein sorting-associated protein 37B [K12185]
- 110525886: vacuolar protein sorting-associated protein 37B [K12185]
- 110533567: vacuolar protein sorting-associated protein 37D [K12185]
- 110534447: vacuolar protein sorting-associated protein 37C [K12185]
- 110536271: vacuolar protein sorting-associated protein 37B [K12185]
- vps37d (110537560): vacuolar protein sorting-associated protein 37D [K12185]
- mvb12a (110494886): multivesicular body subunit 12A isoform X1 [K12186]
- mvb12ba (110523136): multivesicular body subunit 12Ba isoform X1 [K12186]
- 110535968: multivesicular body subunit 12B [K12186]
- mvb12a (118938170): multivesicular body subunit 12A-like isoform X1 [K12186]
- snf8 (110491512): vacuolar-sorting protein SNF8 isoform X1 [K12188]
- vps25 (110499260): vacuolar protein-sorting-associated protein 25 [K12189]
- 110502962: vacuolar protein-sorting-associated protein 25 isoform X1 [K12189]
- vps36 (110510291): vacuolar protein-sorting-associated protein 36 [K12190]
- chmp2a (100305166): charged multivesicular body protein 2a [K12191]
- 110499137: charged multivesicular body protein 2a [K12191]
- 110501715: charged multivesicular body protein 2b [K12192]
- chmp2ba (110520362): charged multivesicular body protein 2Ba [K12192]
- 110527176: charged multivesicular body protein 2b [K12192]
- 118936675: charged multivesicular body protein 2b-like [K12192]
- chmp3 (100305163): charged multivesicular body protein 3 [K12193]
- 110497858: charged multivesicular body protein 3 isoform X1 [K12193]
- 110492342: charged multivesicular body protein 4b isoform X1 [K12194]
- 110493874: charged multivesicular body protein 4b [K12194]
- 110527643: charged multivesicular body protein 4b isoform X1 [K12194]
- 110532057: charged multivesicular body protein 4c [K12194]
- 110487107: charged multivesicular body protein 6 isoform X1 [K12195]
- 110499446: charged multivesicular body protein 6 [K12195]
- chmp6b (110502781): charged multivesicular body protein 6 [K12195]
- 110494260: vacuolar protein sorting-associated protein 4A isoform X2 [K12196]
- 110499346: vacuolar protein sorting-associated protein 4B-like [K12196]
- 110505343: vacuolar protein sorting-associated protein 4B-like [K12196]
- 110508649: vacuolar protein sorting-associated protein 4B isoform X1 [K12196]
- vps4a (110516636): vacuolar protein sorting-associated protein 4A [K12196]
- 110521525: vacuolar protein sorting-associated protein 4B [K12196]
- 110524392: vacuolar protein sorting-associated protein 4B isoform X2 [K12196]
- 110530405: vacuolar protein sorting-associated protein 4B isoform X1 [K12196]
- 110494278: charged multivesicular body protein 1a [K12197]
- chmp1a (110516970): charged multivesicular body protein 1a [K12197]
- chmp1b (110533814): charged multivesicular body protein 1b [K12197]
- 110537313: charged multivesicular body protein 1b [K12197]
- chmp5b (100305259): charged multivesicular body protein 5 [K12198]
- 110512221: charged multivesicular body protein 5 [K12198]
- 110535627: charged multivesicular body protein 5 [K12198]
- 110522243: vacuolar protein sorting-associated protein VTA1 homolog isoform X3 [K12199]
- vta1 (110529624): vacuolar protein sorting-associated protein VTA1 homolog [K12199]
- 110487897: programmed cell death 6-interacting protein isoform X1 [K12200]
- pdcd6ip (110496501): programmed cell death 6-interacting protein isoform X1 [K12200]
- ehd2b (110503275): EH domain-containing protein 2b isoform X1 [K12469]
- 110508136: EH domain-containing protein 2 isoform X1 [K12469]
- ehd2a (110510039): EH domain-containing protein 2 [K12469]
- 110489648: SH3 domain-containing kinase-binding protein 1 isoform X1 [K12470]
- sh3kbp1 (110535365): SH3 domain-containing kinase-binding protein 1 isoform X1 [K12470]
- 110489272: epsin-1 isoform X1 [K12471]
- 110496171: epsin-1 isoform X1 [K12471]
- epn2 (110510849): epsin-2 isoform X1 [K12471]
- 110511686: epsin-2-like [K12471]
- 110537113: epsin-1 isoform X1 [K12471]
- epn1a (110537122): epsin-1 isoform X1 [K12471]
- epn3a (110538841): epsin-3 isoform X1 [K12471]
- epn3a (110538842): epsin-3-like isoform X1 [K12471]
- epn3b (118940269): epsin-3-like [K12471]
- eps15l1a (110500884): epidermal growth factor receptor substrate 15-like 1 isoform X4 [K12472]
- 110508840: uncharacterized protein LOC110508840 isoform X1 [K12472]
- 110521566: epidermal growth factor receptor substrate 15 isoform X1 [K12472]
- 110524202: epidermal growth factor receptor substrate 15-like 1 isoform X1 [K12472]
- eps15 (110524433): epidermal growth factor receptor substrate 15 isoform X5 [K12472]
- 110530189: uncharacterized protein LOC110530189 isoform X1 [K12472]
- 110530798: epidermal growth factor receptor substrate 15-like 1 isoform X1 [K12472]
- 100135849: low-density lipoprotein receptor [K12473]
- 110485635: low-density lipoprotein receptor [K12473]
- 110485636: low-density lipoprotein receptor-like [K12473]
- 110538486: low-density lipoprotein receptor [K12473]
- 110487855: low density lipoprotein receptor adapter protein 1-A [K12474]
- 110490135: uncharacterized protein LOC110490135 isoform X1 [K12474]
- 110498005: low density lipoprotein receptor adapter protein 1-B isoform X1 [K12474]
- si:dkey-19b23.8 (110500571): uncharacterized protein si:dkey-19b23.8 isoform X1 [K12474]
- 110505442: low density lipoprotein receptor adapter protein 1-B isoform X1 [K12474]
- ldlrap1a (110515531): low density lipoprotein receptor adapter protein 1a isoform X1 [K12474]
- si:dkey-71h2.2 (110521121): low density lipoprotein receptor adapter protein 1 [K12474]
- 110531702: uncharacterized protein LOC110531702 [K12474]
- 118965483: low density lipoprotein receptor adapter protein 1-like isoform X1 [K12474]
- 110523898: disabled homolog 2 isoform X1 [K12475]
- 110524157: disabled homolog 2 isoform X1 [K12475]
- 110537025: disabled homolog 2 isoform X1 [K12475]
- 110522253: EH domain-containing protein 3 isoform X1 [K12476]
- ehd3 (110529639): EH domain-containing protein 3 isoform X1 [K12476]
- ehd4 (110497705): EH domain-containing protein 4 [K12477]
- 110505763: EH domain-containing protein 4-like [K12477]
- 110497706: early endosome antigen 1 isoform X1 [K12478]
- eea1 (110522699): early endosome antigen 1 isoform X1 [K12478]
- 110488294: vacuolar protein sorting-associated protein 45 [K12479]
- 110496286: vacuolar protein sorting-associated protein 45 isoform X1 [K12479]
- 110533566: rab GTPase-binding effector protein 1 isoform X1 [K12480]
- 110537558: rab GTPase-binding effector protein 1 isoform X1 [K12480]
- 110492434: rabenosyn-5 isoform X1 [K12481]
- 110531969: rabenosyn-5 [K12481]
- 110489104: RUN and FYVE domain-containing protein 1 isoform X1 [K12482]
- 110499411: RUN and FYVE domain-containing protein 2 isoform X1 [K12482]
- rufy2 (110502735): RUN and FYVE domain-containing protein 2 isoform X1 [K12482]
- 110504628: RUN and FYVE domain-containing protein 1 isoform X1 [K12482]
- ehd1a (110489063): EH domain-containing protein 1a [K12483]
- 110504662: EH domain-containing protein 1 isoform X2 [K12483]
- 110509982: EH domain-containing protein 1 [K12483]
- 110533990: EH domain-containing protein 1 [K12483]
- 110489005: uncharacterized protein LOC110489005 isoform X1 [K12484]
- rab11fip5a (110498308): rab11 family-interacting protein 5 isoform X1 [K12484]
- 110502278: rab11 family-interacting protein 2 [K12484]
- rab11fip1b (110523715): actin cytoskeleton-regulatory complex protein pan1 isoform X1 [K12484]
- 110525658: serine/arginine repetitive matrix protein 2 isoform X1 [K12484]
- 110526440: rab11 family-interacting protein 2 [K12484]
- rab11fip1a (110536027): rab11 family-interacting protein 2 isoform X2 [K12484]
- 110537210: capping protein inhibiting regulator of actin dynamics [K12484]
- 110537867: uncharacterized protein LOC110537867 isoform X1 [K12484]
- 110485835: rab11 family-interacting protein 4A isoform X1 [K12485]
- rab11fip3 (110491618): rab11 family-interacting protein 3 isoform X1 [K12485]
- rab11fip4b (110493577): rab11 family-interacting protein 4A isoform X1 [K12485]
- 110499073: uncharacterized protein LOC110499073 isoform X1 [K12485]
- 110539076: rab11 family-interacting protein 4A-like isoform X1 [K12485]
- rab11fip4a (118938367): rab11 family-interacting protein 4A-like isoform X1 [K12485]
- 110485767: stromal membrane-associated protein 1 [K12486]
- 110489352: stromal membrane-associated protein 2-like [K12486]
- 110493515: stromal membrane-associated protein 1 [K12486]
- 110517586: stromal membrane-associated protein 2 [K12486]
- smap1 (110528709): stromal membrane-associated protein 1 isoform X1 [K12486]
- 110523757: ARF GTPase-activating protein GIT2 isoform X3 [K12487]
- git2a (110525367): ARF GTPase-activating protein GIT2a isoform X1 [K12487]
- 110535767: ARF GTPase-activating protein GIT2 isoform X1 [K12487]
- 110537162: ARF GTPase-activating protein GIT2 isoform X1 [K12487]
- asap1b (110489913): arf-GAP with SH3 domain, ANK repeat and PH domain-containing protein 1 isoform X3 [K12488]
- 110498112: arf-GAP with SH3 domain, ANK repeat and PH domain-containing protein 2-like isoform X1 [K12488]
- 110498167: arf-GAP with SH3 domain, ANK repeat and PH domain-containing protein 3 isoform X1 [K12488]
- asap3 (110505269): arf-GAP with SH3 domain, ANK repeat and PH domain-containing protein 3 isoform X1 [K12488]
- asap2a (110505319): arf-GAP with SH3 domain, ANK repeat and PH domain-containing protein 2a isoform X1 [K12488]
- asap2b (110522056): arf-GAP with SH3 domain, ANK repeat and PH domain-containing protein 2 [K12488]
- unm_sa1614 (110527663): arf-GAP with SH3 domain, ANK repeat and PH domain-containing protein 1 isoform X1 [K12488]
- 110529443: arf-GAP with SH3 domain, ANK repeat and PH domain-containing protein 2 isoform X1 [K12488]
- 110530921: arf-GAP with SH3 domain, ANK repeat and PH domain-containing protein 1 [K12488]
- 110535644: arf-GAP with SH3 domain, ANK repeat and PH domain-containing protein 1 isoform X1 [K12488]
- 110492072: arf-GAP with coiled-coil, ANK repeat and PH domain-containing protein 3 isoform X1 [K12489]
- 110500595: arf-GAP with coiled-coil, ANK repeat and PH domain-containing protein 1 [K12489]
- zgc:162872 (110507318): BAR_ACAPs and ArfGap_ACAP domain-containing protein isoform X1 [K12489]
- 110511195: arf-GAP with coiled-coil, ANK repeat and PH domain-containing protein 3 isoform X1 [K12489]
- 110522961: LOW QUALITY PROTEIN: arf-GAP with coiled-coil, ANK repeat and PH domain-containing protein 2 [K12489]
- acap2b (110530621): arf-GAP with coiled-coil, ANK repeat and PH domain-containing protein 2 isoform X1 [K12489]
- acap1 (110531723): arf-GAP with coiled-coil, ANK repeat and PH domain-containing protein 1 isoform X1 [K12489]
- 110532593: arf-GAP with coiled-coil, ANK repeat and PH domain-containing protein 3 isoform X1 [K12489]
- 110487789: arf-GAP with Rho-GAP domain, ANK repeat and PH domain-containing protein 3 isoform X1 [K12490]
- arap3 (110504357): arf-GAP with Rho-GAP domain, ANK repeat and PH domain-containing protein 3 isoform X1 [K12490]
- 110508590: arf-GAP with GTPase, ANK repeat and PH domain-containing protein 3 isoform X1 [K12491]
- 110527298: arf-GAP with GTPase, ANK repeat and PH domain-containing protein 1 isoform X1 [K12491]
- 110528752: arf-GAP with GTPase, ANK repeat and PH domain-containing protein 1 isoform X1 [K12491]
- 110530474: arf-GAP with GTPase, ANK repeat and PH domain-containing protein 3 isoform X1 [K12491]
- 110494157: ADP-ribosylation factor GTPase-activating protein 1 isoform X1 [K12492]
- 110528267: ADP-ribosylation factor GTPase-activating protein 1 isoform X1 [K12492]
- 110490562: ADP-ribosylation factor GTPase-activating protein 3 isoform X2 [K12493]
- 110499909: ADP-ribosylation factor GTPase-activating protein 3 isoform X3 [K12493]
- arfgap2 (110526801): ADP-ribosylation factor GTPase-activating protein 2 isoform X1 [K12493]
- 118936345: ADP-ribosylation factor GTPase-activating protein 2-like isoform X1 [K12493]
- 110489086: PH and SEC7 domain-containing protein 2 isoform X1 [K12494]
- 110491528: uncharacterized protein LOC110491528 isoform X1 [K12494]
- 110499153: PH and SEC7 domain-containing protein 1 [K12494]
- 110502377: uncharacterized protein LOC110502377 isoform X1 [K12494]
- 110504656: PH and SEC7 domain-containing protein 2 [K12494]
- 110509784: PH and SEC7 domain-containing protein 4 isoform X1 [K12494]
- psd3l (110523176): PH and SEC7 domain-containing protein 3 isoform X1 [K12494]
- 110523576: PH and SEC7 domain-containing protein 4 isoform X1 [K12494]
- psda (110527613): uncharacterized protein psda isoform X1 [K12494]
- 110491184: IQ motif and SEC7 domain-containing protein 1-like [K12495]
- 110492417: IQ motif and SEC7 domain-containing protein 1 isoform X1 [K12495]
- 110492775: IQ motif and SEC7 domain-containing protein 2 isoform X1 [K12495]
- 110496262: IQ motif and SEC7 domain-containing protein 3 isoform X1 [K12495]
- 110499847: IQ motif and SEC7 domain-containing protein 3 isoform X1 [K12495]
- 110501001: IQ motif and SEC7 domain-containing protein 3-like isoform X1 [K12495]
- iqsec3b (110521717): IQ motif and SEC7 domain-containing protein 3 isoform X1 [K12495]
- iqsec1b (110529067): IQ motif and SEC7 domain-containing protein 1 [K12495]
- 110531288: IQ motif and SEC7 domain-containing protein 1 isoform X1 [K12495]
- iqsec1a (110531990): IQ motif and SEC7 domain-containing protein 1 isoform X1 [K12495]
- 110532489: IQ motif and SEC7 domain-containing protein 1 isoform X1 [K12495]
- 110495549: myc box-dependent-interacting protein 1 isoform X1 [K12562]
- 110495559: myc box-dependent-interacting protein 1 isoform X1 [K12562]
- 110501952: myc box-dependent-interacting protein 1 isoform X1 [K12562]
- 110510426: myc box-dependent-interacting protein 1-like isoform X1 [K12562]
- amph (110529942): amphiphysin isoform X1 [K12562]
- 110494092: caveolin-2 [K12958]
- 110495180: caveolin-2 [K12958]
- cav2 (110499503): caveolin-2 [K12958]
- 110524381: caveolin-2 [K12958]
- 110528334: caveolin-2 isoform X1 [K12958]
- 110494091: caveolin-3-like [K12959]
- cav3 (110494265): caveolin-3 [K12959]
- 110528162: caveolin-3 [K12959]
- nedd4l (110536933): E3 ubiquitin-protein ligase NEDD4-like isoform X1 [K13305; EC 2.3.2.26]
- folr (110503190): folate receptor [K13649]
- 110509496: phosphatidylinositol 4-phosphate 5-kinase-like protein 1 isoform X1 [K13712; EC 2.7.1.68]
- pip5kl1 (110523271): phosphatidylinositol 4-phosphate 5-kinase-like protein 1 [K13712; EC 2.7.1.68]
- 110525497: phosphatidylinositol 4-phosphate 5-kinase-like protein 1 isoform X2 [K13712; EC 2.7.1.68]
- 110535883: phosphatidylinositol 4-phosphate 5-kinase-like protein 1 isoform X1 [K13712; EC 2.7.1.68]
- 110525635: charged multivesicular body protein 7 [K15053]
- chmp7 (110536002): charged multivesicular body protein 7 isoform X2 [K15053]
- actr2a (110486016): actin-related protein 2-A [K17260]
- 110493731: actin-related protein 2-A [K17260]
- 110500449: actin-related protein 2 [K17260]
- 110531497: actin-related protein 2-A [K17260]
- 110531592: actin-related protein 2 [K17260]
- 118943888: actin-related protein 2-A-like [K17260]
- agap2 (110492014): arf-GAP with GTPase, ANK repeat and PH domain-containing protein 1 isoform X1 [K17848]
- 110494215: arf-GAP with GTPase, ANK repeat and PH domain-containing protein 1 isoform X1 [K17848]
- 110528216: arf-GAP with GTPase, ANK repeat and PH domain-containing protein 1-like isoform X1 [K17848]
- 110532654: arf-GAP with GTPase, ANK repeat and PH domain-containing protein 2 [K17848]
- snx1a (110491570): sorting nexin-1a isoform X1 [K17917]
- 110506964: sorting nexin-1 isoform X1 [K17917]
- snx2 (110526141): sorting nexin-2 isoform X1 [K17917]
- 118936594: sorting nexin-1-like [K17917]
- 110488788: sorting nexin-12 isoform X1 [K17918]
- 110504993: sorting nexin-12 isoform X1 [K17918]
- 110510150: sorting nexin-12 isoform X1 [K17918]
- snx3 (110522359): sorting nexin-3 [K17918]
- 110529915: sorting nexin-3 isoform X1 [K17918]
- 110534150: sorting nexin-12 isoform X2 [K17918]
- 110495606: sorting nexin-4 [K17919]
- 110501779: sorting nexin-4 isoform X1 [K17919]
- snx4 (110520305): sorting nexin-4 isoform X1 [K17919]
- 110527283: sorting nexin-4 [K17919]
- 110497684: sorting nexin-6 isoform X1 [K17920]
- snx5 (110502823): sorting nexin-5 isoform X1 [K17920]
- 110505779: sorting nexin-6 [K17920]
- 110517611: sorting nexin-5 isoform X1 [K17920]
- si:dkey-28n18.9 (110528189): sorting nexin-6 [K17920]
- 110507948: arf-GAP with Rho-GAP domain, ANK repeat and PH domain-containing protein 1 isoform X1 [K18439]
- 110510177: arf-GAP with Rho-GAP domain, ANK repeat and PH domain-containing protein 1 [K18439]
- arap1 (110516717): arf-GAP with Rho-GAP domain, ANK repeat and PH domain-containing protein 1 isoform X1 [K18439]
- 110533766: arf-GAP with Rho-GAP domain, ANK repeat and PH domain-containing protein 1-like [K18439]
- 110534173: arf-GAP with Rho-GAP domain, ANK repeat and PH domain-containing protein 1 isoform X1 [K18439]
- 110537358: arf-GAP with Rho-GAP domain, ANK repeat and PH domain-containing protein 1 isoform X1 [K18439]
- arap2 (110500759): arf-GAP with Rho-GAP domain, ANK repeat and PH domain-containing protein 2-like [K18440]
- 110486622: cytohesin-1 isoform X1 [K18441]
- 110486798: cytohesin-3 [K18441]
- cyth1a (110487087): cytohesin-1 isoform X1 [K18441]
- 110499201: cytohesin-3 isoform X1 [K18441]
- 110499419: cytohesin-1 isoform X2 [K18441]
- 110502744: cytohesin-1 isoform X4 [K18441]
- 110503140: cytohesin-3 isoform X1 [K18441]
- 110508641: cytohesin-2 isoform X1 [K18441]
- 110515725: cytohesin-1 isoform X1 [K18441]
- 110526324: cytohesin-4 [K18441]
- 110536690: cytohesin-2 isoform X1 [K18441]
- 110538588: cytohesin-3 isoform X1 [K18441]
- cyth4b (118938200): cytohesin-4-like [K18441]
- cyth3b (118938327): cytohesin-3 [K18441]
- 110490929: brefeldin A-inhibited guanine nucleotide-exchange protein 1 isoform X1 [K18442]
- 110491169: brefeldin A-inhibited guanine nucleotide-exchange protein 2 isoform X1 [K18442]
- 110508767: brefeldin A-inhibited guanine nucleotide-exchange protein 1 [K18442]
- arfgef2 (110532259): brefeldin A-inhibited guanine nucleotide-exchange protein 2 [K18442]
- 110535318: brefeldin A-inhibited guanine nucleotide-exchange protein 1 isoform X1 [K18442]
- 110502410: Golgi-specific brefeldin A-resistance guanine nucleotide exchange factor 1 isoform X4 [K18443]
- 110528038: Golgi-specific brefeldin A-resistance guanine nucleotide exchange factor 1 isoform X1 [K18443]
- washc1 (110496295): WASH complex subunit 1 isoform X1 [K18461]
- 110521723: WASH complex subunit 1 isoform X1 [K18461]
- washc2c (110502634): WASH complex subunit 2 isoform X1 [K18462]
- 110530670: WASH complex subunit 2C isoform X3 [K18462]
- 110490422: WASH complex subunit 3 [K18463]
- 110500056: WASH complex subunit 3 [K18463]
- washc5 (110510374): WASH complex subunit 5 isoform X1 [K18464]
- washc4 (110521382): WASH complex subunit 4 [K18465]
- 110499405: vacuolar protein sorting-associated protein 26A [K18466]
- vps26a (110502728): vacuolar protein sorting-associated protein 26A [K18466]
- 110503967: vacuolar protein sorting-associated protein 26B-like [K18466]
- 110507810: vacuolar protein sorting-associated protein 26B-like isoform X1 [K18466]
- 110533524: vacuolar protein sorting-associated protein 26B-like [K18466]
- 110537618: vacuolar protein sorting-associated protein 26B-like [K18466]
- 110509732: vacuolar protein sorting-associated protein 29 isoform X1 [K18467]
- 110523521: vacuolar protein sorting-associated protein 29 isoform X2 [K18467]
- vps35 (110506366): vacuolar protein sorting-associated protein 35 isoform X1 [K18468]
- 110526263: vacuolar protein sorting-associated protein 35 isoform X1 [K18468]
- actr3b (110489716): actin-related protein 3B isoform X1 [K18584]
- 110495838: actin-related protein 3 [K18584]
- 110501588: actin-related protein 3 [K18584]
- 110519989: actin-related protein 3 [K18584]
- 110527456: actin-related protein 3 [K18584]
- 118962845: actin-related protein 3B-like [K18584]
- 110491852: protein kinase C zeta type isoform X1 [K18952; EC 2.7.11.13]
- 110531259: protein kinase C zeta type-like isoform X1 [K18952; EC 2.7.11.13]
- 110503807: spartin isoform X1 [K19366]
- spg21 (100305258): maspardin [K19367]
- 110526689: maspardin [K19367]
- 110485890: WAS/WASL-interacting protein family member 2 [K19475]
- 110486184: WAS/WASL-interacting protein family member 2 [K19475]
- wipf3 (110487838): WAS/WASL-interacting protein family member 3 [K19475]
- 110493612: WAS/WASL-interacting protein family member 2 [K19475]
- wipf1b (110516626): WAS/WASL-interacting protein family member 1 [K19475]
- 110538106: LOW QUALITY PROTEIN: WAS/WASL-interacting protein family member 2 [K19475]
- 118965204: WAS/WASL-interacting protein family member 1-like [K19475]
- ist1 (110506429): vacuolar protein sorting-associated protein IST1 [K19476]
- ist1 (110526314): vacuolar protein sorting-associated protein IST1 [K19476]
- sh3glb2b (110523273): endophilin-B2b isoform X1 [K21269]
- 110525498: endophilin-B2 isoform X1 [K21269]
- sh3glb2a (110535884): endophilin-B2a isoform X1 [K21269]
- cblb (110490114): E3 ubiquitin-protein ligase CBL-B isoform X2 [K22517; EC 2.3.2.27]
- 110510106: E3 ubiquitin-protein ligase CBL isoform X1 [K22518; EC 2.3.2.27]
- 110537752: E3 ubiquitin-protein ligase CBL [K22518; EC 2.3.2.27]
- dnm2a (110486726): dynamin-2 isoform X1 [K23484; EC 3.6.5.5]
- 110510799: dynamin-2 isoform X1 [K23484; EC 3.6.5.5]
- 110519517: dynamin-2 isoform X1 [K23484; EC 3.6.5.5]
- 110538675: dynamin-2 isoform X1 [K23484; EC 3.6.5.5]
- 110526791: mothers against decapentaplegic homolog 3 [K23605]
- smad3b (118945776): mothers against decapentaplegic homolog 3 [K23605]
- 110490276: neural Wiskott-Aldrich syndrome protein isoform X1 [K23612]
- 110501055: neural Wiskott-Aldrich syndrome protein isoform X1 [K23612]
- 110501704: neural Wiskott-Aldrich syndrome protein isoform X1 [K23612]
- 110521338: neural Wiskott-Aldrich syndrome protein isoform X1 [K23612]
- si:dkey-197j19.6 (110528146): wiskott-Aldrich syndrome protein isoform X1 [K23612]
- chmp4c (110489959): charged multivesicular body protein 4c [K24782]
